TRNA-queuosine biosynthesis in Azospirillum lipoferum 4B

Class: tRNA modification. Proteins placed by automatic annotation (unreviewed entries).

Member: preQ1 synthase (EC 1.7.1.13). Genes: queF (AZOLI_2152, G7Z202)
  7-aminomethyl-7-carbaguanine + 2 NADP(+) = 7-cyano-7-carbaguanine + 2 NADPH + 3 H(+) [RHEA:13409]
Member: tRNA-guanosine(34) preQ1 transglycosylase (EC 2.4.2.29). Genes: tgt (AZOLI_2151, G7Z201)
  7-aminomethyl-7-carbaguanine + guanosine(34) in tRNA = 7-aminomethyl-7-carbaguanosine(34) in tRNA + guanine [RHEA:24104]
Member: S-adenosylmethionine:tRNA ribosyltransferase-isomerase (EC 2.4.99.17). Genes: queA (AZOLI_2150, G7Z200)
  7-aminomethyl-7-carbaguanosine(34) in tRNA + S-adenosyl-L-methionine = epoxyqueuosine(34) in tRNA + adenine + L-methionine + 2 H(+) [RHEA:32155]
Member: epoxyqueuosine reductase (EC 1.17.99.6). Genes: queG (AZOLI_2153, G7Z8T2)
  epoxyqueuosine(34) in tRNA + AH2 = queuosine(34) in tRNA + A + H2O [RHEA:32159]
